Pathway: Nucleotide excision repair - Psychroflexus torquis
KEGG pathway ptq03420
Organism: Psychroflexus torquis (Prokaryotes > Bacteria > Bacteroidota > Psychroflexus)
Derived from the reference map by orthology, which does not show that the pathway is active here.
Class: Genetic Information Processing > Replication and repair

Nucleotide excision repair (NER) is a mechanism to recognize and repair bulky DNA damage caused by compounds, environmental carcinogens, and exposure to UV-light. In humans hereditary defects in the NER pathway are linked to at least three diseases: xeroderma pigmentosum (XP), Cockayne syndrome (CS), and trichothiodystrophy (TTD). The repair of damaged DNA involves at least 30 polypeptides within two different sub-pathways of NER known as transcription-coupled repair (TCR-NER) and global genome repair (GGR-NER). TCR refers to the expedited repair of lesions located in the actively transcribed strand of genes by RNA polymerase II (RNAP II). In GGR-NER the first step of damage recognition involves XPC-hHR23B complex together with XPE complex (in prokaryotes, uvrAB complex). The following steps of GGR-NER and TCR-NER are similar.

## Genes
- P700755_002024: transcription-repair coupling factor Mfd [K03723; EC 5.6.2.4]
- P700755_000124: excinuclease ABC subunit A UvrA [K03701]
- P700755_002234: excinuclease ABC subunit A UvrA [K03701]
- P700755_003901: excinuclease ABC subunit A UvrA [K03701]
- P700755_002538: excinuclease ABC helicase subunit B UvrB [K03702]
- P700755_002066: excinuclease ABC subunit C UvrC [K03703]
- P700755_002859: ATP-dependent DNA helicase UvrD/PcrA [K03657; EC 5.6.2.4]
- P700755_002221: DNA polymerase I PolA [K02335; EC 2.7.7.7]
- P700755_000576: DNA ligase Lig [K01972; EC 6.5.1.2]
